A KEGG organism pathway
Organism: Koleobacter methoxysyntrophicus (Prokaryotes > Bacteria > Clostridia > Koleobacter)
Derived from the reference map by orthology, which does not show that the pathway is active here.

Genes
mutS (H0A61_02553): DNA mismatch repair protein MutS [K03555]
mutS2_1 (H0A61_00951): Endonuclease MutS2 [K07456]
mutS2_2 (H0A61_02345): Endonuclease MutS2 [K07456]
mutL (H0A61_02552): DNA mismatch repair protein MutL [K03572]
pcrA (H0A61_00063): ATP-dependent DNA helicase PcrA [K03657; EC 5.6.2.4]
xseA (H0A61_02440): Exodeoxyribonuclease 7 large subunit [K03601; EC 3.1.11.6]
xseB (H0A61_02441): Exodeoxyribonuclease 7 small subunit [K03602; EC 3.1.11.6]
recJ_1 (H0A61_02385): Single-stranded-DNA-specific exonuclease RecJ [K07462; EC 3.1.-.-]
recJ_2 (H0A61_02885): Single-stranded-DNA-specific exonuclease RecJ [K07462; EC 3.1.-.-]
ssbA (H0A61_01016): Single-stranded DNA-binding protein A [K03111]
dnaE (H0A61_02719): DNA polymerase III subunit alpha [K02337; EC 2.7.7.7]
polC (H0A61_02312): DNA polymerase III PolC-type [K03763; EC 2.7.7.7]
dnaN_1 (H0A61_00969): Beta sliding clamp [K02338; EC 2.7.7.7]
dnaN_2 (H0A61_02937): Beta sliding clamp [K02338; EC 2.7.7.7]
dnaX_2 (H0A61_00912): DNA polymerase III subunit tau [K02343; EC 2.7.7.7]
yqeN (H0A61_02640): putative protein YqeN [K02340; EC 2.7.7.7]
dnaX_1 (H0A61_00893): DNA polymerase III subunit gamma/tau [K02341; EC 2.7.7.7]
ligA (H0A61_00062): DNA ligase [K01972; EC 6.5.1.2]
dpnM (H0A61_01259): Modification methylase DpnIIA [K06223; EC 2.1.1.72]
H0A61_03008: hypothetical protein [K06223; EC 2.1.1.72]

This pathway is Mismatch repair - Koleobacter methoxysyntrophicus.
KEGG pathway kme03430
Class: Genetic Information Processing > Replication and repair
